Organism: Methylotenera versatilis 301, genome GCF_000093025.1 (Betaproteobacteria); 1 of 17 orthologous groups of one pathway present.

- Ycf37, Photosystem I assembly protein Ycf37, contains TPR repeats (COG5714): M301_RS02665 (WP_013147216.1, 348 aa)
Not found in this genome: PsaA (COG5701), PsaB (COG5702), PsaC (COG5703), PsaD (COG5704), PsaE (COG5705), PsaF (COG5706), PsaI (COG5707), PsaJ (COG5708), PsaK (COG5709), PsaL (COG5710), PsaM (COG5711), Ycf4 (COG5712), Ycf3 (COG5713), Ycf33 (COG5715), LHCA5 (COG5743), PsaX (COG5745)

Pathway or system: Photosystem I.
